Organism: Vibrio aquimaris. Proteins placed by automatic annotation (unreviewed entries).

Sub-pathway: thiamine diphosphate from thiamine phosphate
Step 1 of 1: thiamine-phosphate kinase (EC 2.7.4.16). Genes: thiL (FIV01_11270, A0A5P9CM09)
  thiamine phosphate + ATP = thiamine diphosphate + ADP [RHEA:15913]

Not placed at a step:
Member: tRNA uracil 4-sulfurtransferase (EC 2.8.1.4). Genes: thiI (FIV01_10830, A0A5P9CKZ0)
  [ThiI sulfur-carrier protein]-S-sulfanyl-L-cysteine + a uridine in tRNA + 2 reduced [2Fe-2S]-[ferredoxin] + ATP + H(+) = [ThiI sulfur-carrier protein]-L-cysteine + a 4-thiouridine in tRNA + 2 oxidized [2Fe-2S]-[ferredoxin] + AMP + diphosphate [RHEA:24176]
  [ThiS sulfur-carrier protein]-C-terminal Gly-Gly-AMP + S-sulfanyl-L-cysteinyl-[cysteine desulfurase] + AH2 = [ThiS sulfur-carrier protein]-C-terminal-Gly-aminoethanethioate + L-cysteinyl-[cysteine desulfurase] + A + AMP + 2 H(+) [RHEA:43340]
Member: phosphomethylpyrimidine synthase (EC 4.1.99.17). Genes: thiC (FIV01_14545, A0A5P9CMT7)
  5-amino-1-(5-phospho-beta-D-ribosyl)imidazole + S-adenosyl-L-methionine = 4-amino-2-methyl-5-(phosphooxymethyl)pyrimidine + CO + 5'-deoxyadenosine + formate + L-methionine + 3 H(+) [RHEA:24840]
Member: thiazole synthase (EC 2.8.1.10). Genes: thiG (FIV01_14525, A0A5P9CMY0)
  [ThiS sulfur-carrier protein]-C-terminal-Gly-aminoethanethioate + 2-iminoacetate + 1-deoxy-D-xylulose 5-phosphate = [ThiS sulfur-carrier protein]-C-terminal Gly-Gly + 2-[(2R,5Z)-2-carboxy-4-methylthiazol-5(2H)-ylidene]ethyl phosphate + 2 H2O + H(+) [RHEA:26297]
Other members. Genes: thiD (FIV01_18375, A0A5P9CQW8)

Pathway: thiamine diphosphate biosynthesis (cofactor biosynthesis) in Vibrio aquimaris.
